Organism: Solanum lycopersicum
Source: MapMan bin assignment (PLAZA 5.0)

Genes assigned to this bin (2):
- Solyc11g067250.3
- LOC101246372 (protein ADP-ribosyltransferase PARP3-like)

MapMan bin: DNA damage response > nonhomologous end-joining (NHEJ) repair > protein ADP-ribosyltransferase (PARP3)
Identifier: 14.4.4
Parent bin: DNA damage response > nonhomologous end-joining (NHEJ) repair
